RNA polymerase in Lautropia mirabilis NCTC12852

Genome GCF_900637555.1 (Betaproteobacteria); 7 of 16 orthologous groups present.

- RpoA, DNA-directed RNA polymerase, alpha subunit/40 kD subunit (COG0202): EL249_RS03835 (WP_005674238.1, 359 aa)
- RpoB, DNA-directed RNA polymerase, beta subunit/140 kD subunit (COG0085): EL249_RS03635 (WP_005674286.1, 1371 aa)
- RpoD, DNA-directed RNA polymerase, sigma subunit (sigma70/sigma32) (COG0568): EL249_RS01320 (WP_005674840.1, 298 aa), EL249_RS05535 (WP_005673814.1, 785 aa)
- RpoE, DNA-directed RNA polymerase specialized sigma subunit, sigma24 family (COG1595): EL249_RS00310 (WP_083799593.1, 205 aa), EL249_RS10740 (WP_005672448.1, 191 aa)
- RpoN, DNA-directed RNA polymerase specialized sigma subunit, sigma54 homolog (COG1508): EL249_RS00800 (WP_005674975.1, 597 aa)
- RpoZ, DNA-directed RNA polymerase, subunit K/omega (COG1758): EL249_RS10410 (WP_005672557.1, 67 aa)
- FliA, DNA-directed RNA polymerase specialized sigma subunit (COG1191): EL249_RS06810 (WP_040529860.1, 238 aa)
Not found in this genome: RpoC (COG0086), RpoE (COG3343), RpoEps (COG5503), RpoF (COG1460), RPB5 (COG2012), RPB7 (COG1095), RPB9 (COG1594), RPB11 (COG1761), RPC10 (COG1996)
